Pathway: Neuroactive ligand signaling - Molothrus ater (brown-headed cowbird)
KEGG pathway mate04082
Organism: Molothrus ater (brown-headed cowbird) (Eukaryotes > Animals > Birds > Passeriformes)
Derived from the reference map by orthology, which does not show that the pathway is active here.
Only part of this genome's gene assignments is listed here.
Class: Environmental Information Processing > Signaling molecules and interaction

Neuroactive ligand signaling is a process where receptors and ligands on the cell membrane initiate intracellular signaling pathways. It plays a crucial role in the development of various brain disorders.

## Interactions and regulation (reference wiring, genes placed by orthology)
* Key: -> activation, -| inhibition, => induced expression, =| repressed expression, --- binding, -+- dissociation, ..> indirect effect, -/- lost interaction, ... state change.
* L-Glutamate is linked to GRM1/GRM5, GRM2 group (GRM2, GRM3, GRM4, GRM7, 118700919 [GRM6]), GRIN3B group (GRIN3B, GRIN1, GRIN2A, GRIN2C), GRIA2/GRIA3/GRIA4, GRIK2 group (GRIK2, GRIK3, GRIK4, 118699944 [GRIK1]) and SLC1A1 group (SLC1A1, SLC1A3, SLC1A7, 118696919 [SLC1A7]) (relation type not given)
* GRM1/GRM5 -> 118699004 [GNAQ]; GNAS
* 118699004 [GNAQ] -> PLCB1/PLCB4/PLCB2
* PLCB1/PLCB4/PLCB2 is linked to PRKCA/PRKCB via Diacylglycerol
* GNAS -> ADCY1 group (ADCY1, ADCY2, ADCY5, ADCY6, ADCY7, ADCY8, ADCY9)
* ADCY1 group is linked to PRKACB via 3',5'-Cyclic AMP
* GRM2 group -> GNB5 group (GNB5, GNAI2, GNAI3, GNAI1, GNB1, GNG4, GNG5, GNG7, GNG10, GNG12, 118684295 [GNG11])
* GNB5 group -| ADCY1 group
* Calcium cation/Sodium cation is linked to GRIN3B group (relation type not given)
* Sodium cation is linked to GRIA2/GRIA3/GRIA4 (relation type not given)
* L-Adrenaline/L-Noradrenaline is linked to ADRA1D/ADRA1B/ADRA1A, ADRB1, ADRA2A/ADRA2C and SLC6A2 (relation type not given)
* ADRA1D/ADRA1B/ADRA1A -> GNA11/118699004 [GNAQ]
* GNA11/118699004 [GNAQ] -> PLCB1/PLCB4/PLCB2
* ADRA2A/ADRA2C -> GNB5 group
* ADRB1 -> GNAS
* L-Adrenaline/L-Noradrenaline is linked to SLC18A2 (relation type not given)
* Sodium cation/Calcium cation is linked to GRIK2 group (relation type not given)
* L-Glutamate is linked to SLC17A6/SLC17A8 (relation type not given)
* Histamine is linked to HRH1 and HRH2/118686024 [HRH2] (relation type not given)
* HRH2/118686024 [HRH2] -> GNAS
* HRH1 -> GNA11/118699004 [GNAQ]
* Histamine is linked to SLC18A2 (relation type not given)
* 4-Aminobutanoate is linked to GABBR2, GABRA4 group (GABRA4, GABRA5, GABRA2, GABRA6, GABRA1, GABRB1, GABRB3, GABRB2, GABRD, GABRG1, GABRG3, GABRG2, GABRP, 118698644 [GABRA], 118688246 [GABRP], 118698796 [GABRQ]) and 118698379 [SLC6A13] (relation type not given)
* GABBR2 -> GNB5 group
* Glycine is linked to GLRA1/GLRA3 and SLC6A5/SLC6A9 (relation type not given)
* Cl- is linked to GLRA1/GLRA3 (relation type not given)
* 4-Aminobutanoate is linked to SLC32A1/118700161 [SLC32A] (relation type not given)
* ATP/ADP/UTP is linked to P2RY2/P2RY4/118698165 [P2RY1] (relation type not given)
* P2RY2/P2RY4/118698165 [P2RY1] -> GNA11/118699004 [GNAQ]
* Acetylcholine is linked to CHRM3/CHRM5, CHRM2 and CHRNA3 group (CHRNA3, CHRNA4, CHRNA7, CHRNB2, CHRNB4, CHRNA6, 118698979 [CHRNA7]) (relation type not given)
* CHRM2 -> GNB5 group
* CHRM3/CHRM5 -> GNA11/118699004 [GNAQ]
* Glycine is linked to SLC32A1/118700161 [SLC32A] (relation type not given)
* ATP is linked to P2RX3 group (P2RX3, P2RX4, P2RX5, P2RX6) (relation type not given)
* ATP is linked to 118696387 [ADORA1] (relation type not given)
* 118696387 [ADORA1] -> GNAS
* Adenosine is linked to ADORA2A/ADORA2B (relation type not given)
* ADORA2A/ADORA2B -> GNB5 group
* Sodium cation/Calcium cation is linked to P2RX3 group (relation type not given)
* Sodium cation/Calcium cation is linked to CHRNA3 group (relation type not given)
* CHAT is linked to SLC18A3 via Acetylcholine
* Dopamine is linked to DRD1, DRD5/118688534 [DRD5] and DRD2/DRD3/DRD4 (relation type not given)
* DRD1 -> 118699004 [GNAQ]
* DRD2/DRD3/DRD4 -> GNB5 group
* GNB5 group -| ADCY5
* DRD5/118688534 [DRD5] -> GNAL/GNAS
* GNAL/GNAS -> ADCY5
* ADCY5 is linked to PRKACB via 3',5'-Cyclic AMP
* Dopamine is linked to SLC18A2 (relation type not given)
* AGRP -| MC4R
* MC4R -> GNAS
* PDYN -> OPRD1/OPRK1/OPRM1
* OPRD1/OPRK1/OPRM1 -> GNB5 group
* TAC1 -> TACR1
* TACR1 -> GNA11/118699004 [GNAQ]
* Serotonin is linked to HTR2B/HTR2A/HTR2C, HTR6/HTR7/118686637 [HTR7], HTR1B group (HTR1B, HTR1E, HTR1F, HTR1D, HTR1A, HTR5A, 118689186 [HTR5]), 118695707 [HTR3] and SLC6A4 (relation type not given)
* HTR1B group -> GNB5 group
* HTR6/HTR7/118686637 [HTR7] -> GNAS
* HTR2B/HTR2A/HTR2C -> GNA11/118699004 [GNAQ]
* Sodium cation is linked to 118695707 [HTR3] (relation type not given)
* Serotonin is linked to SLC18A2 (relation type not given)

## Genes
* CHAT (118688254): choline O-acetyltransferase [K00623; EC 2.3.1.6]
* PRKCA (118693659): classical protein kinase C alpha type [K02677; EC 2.7.11.13]
* CHRM2 (118698237): muscarinic acetylcholine receptor M2 [K04130]
* CHRM3 (118685167): muscarinic acetylcholine receptor M3 [K04131]
* CHRM5 (118687745): muscarinic acetylcholine receptor M5 [K04133]
* ADRA1A (118695275): adrenergic receptor alpha-1A [K04135]
* ADRA1B (118692330): adrenergic receptor alpha-1B [K04136]
* ADRA1D (118686279): adrenergic receptor alpha-1D [K04137]
* ADRA2A (118688555): adrenergic receptor alpha-2A [K04138]
* ADRA2C (118686572): adrenergic receptor alpha-2C [K04140]
* ADRB1 (118688566): adrenergic receptor beta-1 [K04141]
* DRD1 (118692267): dopamine receptor D1 [K04144]
* DRD2 (118695774): dopamine receptor D2 [K04145]
* DRD3 (118692899): dopamine receptor D3 [K04146]
* DRD4 (118687420): dopamine receptor D4 [K04147]
* HRH1 (118691663): histamine receptor H1 [K04149]
* 118686024: histamine receptor H2 [K04150]
* HRH2 (118692118): histamine receptor H2 [K04150]
* HTR1B (118685535): 5-hydroxytryptamine receptor 1 [K04153]
* HTR1E (118685636): 5-hydroxytryptamine receptor 1 [K04153]
* HTR1F (118690869): 5-hydroxytryptamine receptor 1 [K04153]
* HTR1D (118695592): 5-hydroxytryptamine receptor 1 [K04153]
* HTR1A (118699817): 5-hydroxytryptamine receptor 1 [K04153]
* HTR2B (118690070): 5-hydroxytryptamine receptor 2 [K04157]
* HTR2A (118691006): 5-hydroxytryptamine receptor 2 [K04157]
* HTR2C (118698545): 5-hydroxytryptamine receptor 2 [K04157]
* 118689186: 5-hydroxytryptamine receptor 5 [K04161]
* HTR5A (118701795): 5-hydroxytryptamine receptor 5 [K04161]
* HTR6 (118694856): 5-hydroxytryptamine receptor 6 [K04162]
* 118686637: 5-hydroxytryptamine receptor 7 [K04163]
* HTR7 (118688356): 5-hydroxytryptamine receptor 7 [K04163]
* MC4R (118684423): melanocortin 4 receptor [K04202]
* OPRD1 (118695614): delta-type opioid receptor [K04213]
* OPRK1 (118683964): kappa-type opioid receptor [K04214]
* OPRM1 (118684892): mu-type opioid receptor [K04215]
* TACR1 (118695348): tachykinin receptor 1 [K04222]
* 118696387: adenosine receptor A1 [K04265]
* ADORA2A (118693140): adenosine receptor A2a [K04266]
* ADORA2B (118694308): adenosine receptor A2b [K04267]
* P2RY2 (118699987): P2Y purinoceptor 2 [K04269]
* 118698165: P2Y purinoceptor 1-like [K04270]
* P2RY4 (118698668): P2Y purinoceptor 4 [K04271]
* PRKACB (118689335): protein kinase A [K04345; EC 2.7.11.11]
* GNG12 (118689833): guanine nucleotide-binding protein G(I)/G(S)/G(O) subunit gamma-12 [K04347]
* GNB1 (118694839): guanine nucleotide-binding protein G(I)/G(S)/G(T) subunit beta-1 [K04536]
* GNB5 (118690677): guanine nucleotide-binding protein subunit beta-5 [K04539]
* GNG4 (118685634): guanine nucleotide-binding protein G(I)/G(S)/G(O) subunit gamma-4 [K04541]
* GNG5 (118689598): guanine nucleotide-binding protein G(I)/G(S)/G(O) subunit gamma-5 [K04542]
* GNG7 (118697134): guanine nucleotide-binding protein G(I)/G(S)/G(O) subunit gamma-7 [K04543]
* GNG10 (118699123): guanine nucleotide-binding protein G(I)/G(S)/G(O) subunit gamma-10 [K04545]
* 118684295: guanine nucleotide-binding protein G(I)/G(S)/G(O) subunit gamma-11 [K04546]
* GRM1 (118684628): LOW QUALITY PROTEIN: metabotropic glutamate receptor 1 [K04603]
* GRM5 (118689283): metabotropic glutamate receptor 5 [K04604]
* GRM2 (118691842): metabotropic glutamate receptor 2 [K04605]
* GRM3 (118698456): metabotropic glutamate receptor 3 [K04606]
* GRM4 (118696206): metabotropic glutamate receptor 4 [K04607]
* 118700919: metabotropic glutamate receptor 6 [K04608]
* GRM7 (118691750): metabotropic glutamate receptor 7 [K04609]
* GABBR2 (118697001): gamma-aminobutyric acid type B receptor [K04615]
* GNAI2 (118691592): guanine nucleotide-binding protein G(i) subunit alpha [K04630]
* GNAI3 (118696248): guanine nucleotide-binding protein G(i) subunit alpha [K04630]
* GNAI1 (118697826): guanine nucleotide-binding protein G(i) subunit alpha [K04630]
* GNAS (118694425): guanine nucleotide-binding protein G(s) subunit alpha [K04632]
* GNAL (118700120): guanine nucleotide-binding protein G(olf) subunit alpha [K04633]
* 118699004: guanine nucleotide-binding protein G(q) subunit alpha-like [K04634]
* GNA11 (118696895): guanine nucleotide-binding protein subunit alpha-11 [K04635]
* CHRNA3 (118690666): nicotinic acetylcholine receptor alpha-3 [K04805]
* CHRNA4 (118694754): nicotinic acetylcholine receptor alpha-4 [K04806]
* CHRNA6 (118699280): nicotinic acetylcholine receptor alpha-6 [K04808]
* CHRNA7 (118690638): nicotinic acetylcholine receptor alpha-7 [K04809]
* 118698979: nicotinic acetylcholine receptor alpha-7 [K04809]
* CHRNB2 (118695970): nicotinic acetylcholine receptor beta-2 [K04813]
* CHRNB4 (118690712): nicotinic acetylcholine receptor beta-4 [K04815]
* 118695707: 5-hydroxytryptamine receptor 3 [K04819]
* SLC6A2 (118691364): solute carrier family 6 (neurotransmitter transporter, noradrenalin) member 2 [K05035]
* SLC6A4 (118694356): solute carrier family 6 (neurotransmitter transporter, serotonin) member 4 [K05037]
* SLC6A5 (118686954): solute carrier family 6 (neurotransmitter transporter, glycine) member 5/9 [K05038]
* SLC6A9 (118689403): solute carrier family 6 (neurotransmitter transporter, glycine) member 5/9 [K05038]
* 118698379: solute carrier family 6 (neurotransmitter transporter, GABA) member 13 [K05046]
* GABRA4 (118686139): gamma-aminobutyric acid receptor subunit alpha [K05175]
* GABRA5 (118686597): gamma-aminobutyric acid receptor subunit alpha [K05175]
* GABRA2 (118686728): gamma-aminobutyric acid receptor subunit alpha [K05175]
* GABRA6 (118692094): gamma-aminobutyric acid receptor subunit alpha [K05175]
* GABRA1 (118692095): gamma-aminobutyric acid receptor subunit alpha [K05175]
* 118698644: gamma-aminobutyric acid receptor subunit alpha [K05175]
* GABRB1 (118686115): gamma-aminobutyric acid receptor subunit beta [K05181]
* GABRB3 (118687659): gamma-aminobutyric acid receptor subunit beta [K05181]
* GABRB2 (118691948): gamma-aminobutyric acid receptor subunit beta [K05181]
* GABRD (118694850): gamma-aminobutyric acid receptor subunit delta [K05184]
* GABRG1 (118686044): gamma-aminobutyric acid receptor subunit gamma [K05186]
* GABRG3 (118686144): gamma-aminobutyric acid receptor subunit gamma [K05186]
* GABRG2 (118692092): gamma-aminobutyric acid receptor subunit gamma [K05186]
* 118688246: gamma-aminobutyric acid receptor subunit pi [K05189]
* GABRP (118692329): gamma-aminobutyric acid receptor subunit pi [K05189]
* 118698796: gamma-aminobutyric acid receptor subunit theta [K05192]
* GLRA1 (118692084): glycine receptor alpha-1 [K05193]
* GLRA3 (118686179): glycine receptor alpha-3 [K05195]
* GRIA2 (118685893): glutamate receptor 2 [K05198]
* GRIA3 (118698591): glutamate receptor 3 [K05199]
* GRIA4 (118693210): glutamate receptor 4 [K05200]
* 118699944: glutamate receptor, ionotropic kainate 1 [K05201]
* GRIK2 (118684641): glutamate receptor, ionotropic kainate 2 [K05202]
* GRIK3 (118695405): glutamate receptor, ionotropic kainate 3 [K05203]
* GRIK4 (118695724): glutamate receptor, ionotropic kainate 4 [K05204]
* GRIN1 (118693292): glutamate receptor ionotropic, NMDA 1 [K05208]
* GRIN2A (118692488): glutamate receptor ionotropic, NMDA 2A [K05209]
* GRIN2C (118693759): glutamate receptor ionotropic, NMDA 2C [K05211]
* GRIN3B (118697063): glutamate receptor ionotropic, NMDA 3B [K05214]
* P2RX3 (118687025): P2X purinoceptor 3 [K05217]
* P2RX4 (118693191): P2X purinoceptor 4 [K05218]
* P2RX5 (118694156): P2X purinoceptor 5 [K05219]
* P2RX6 (118692943): P2X purinoceptor 6 [K05221]
* AGRP (118691267): agouti related protein [K05231]
* TAC1 (118701894): tachykinin 1 [K05239]
* SLC1A1 (118699450): excitatory amino acid transporter 3 [K05612]
* SLC1A3 (118699134): solute carrier family 1 (glial high affinity glutamate transporter), member 3 [K05614]
* SLC1A7 (118689577): solute carrier family 1 (glutamate transporter), member 7 [K05618]
* 118696919: solute carrier family 1 (glutamate transporter), member 7 [K05618]
* DRD5 (118686645): dopamine receptor D5 [K05840]
* 118688534: dopamine receptor D5 [K05840]
* PLCB1 (118684839): phosphatidylinositol phospholipase C, beta [K05858; EC 3.1.4.11]
* PLCB4 (118684866): phosphatidylinositol phospholipase C, beta [K05858; EC 3.1.4.11]
* PLCB2 (118687777): phosphatidylinositol phospholipase C, beta [K05858; EC 3.1.4.11]
* ADCY1 (118698484): adenylate cyclase 1 [K08041; EC 4.6.1.1]
* ADCY2 (118697414): adenylate cyclase 2 [K08042; EC 4.6.1.1]
* ADCY5 (118688771): adenylate cyclase 5 [K08045; EC 4.6.1.1]
* ADCY6 (118697351): adenylate cyclase 6 [K08046; EC 4.6.1.1]
* ADCY7 (118691198): adenylate cyclase 7 [K08047; EC 4.6.1.1]
* ADCY8 (118701085): adenylate cyclase 8 [K08048; EC 4.6.1.1]
* ADCY9 (118692347): adenylate cyclase 9 [K08049; EC 4.6.1.1]
* SLC18A2 (118687983): MFS transporter, DHA1 family, solute carrier family 18 (vesicular amine transporter), member A1/2 [K08155]
* SLC17A6 (118686842): MFS transporter, ACS family, solute carrier family 17 (sodium-dependent inorganic phosphate cotransporter), member 6/7/8 [K12302]
* SLC17A8 (118697948): MFS transporter, ACS family, solute carrier family 17 (sodium-dependent inorganic phosphate cotransporter), member 6/7/8 [K12302]
* SLC18A3 (118687987): MFS transporter, DHA1 family, solute carrier family 18 (vesicular acetylcholine transporter), member A3 [K14636]
* SLC32A1 (118694585): solute carrier family 32 (vesicular inhibitory amino acid transporter) [K15015]
* 118700161: solute carrier family 32 (vesicular inhibitory amino acid transporter) [K15015]
* PDYN (118694661): proenkephalin B (prodynorphin) [K15840]
* PRKCB (118692375): classical protein kinase C beta type [K19662; EC 2.7.11.13]
